A KEGG organism pathway
Organism: Candidatus Profftia tarda (Prokaryotes > Bacteria > Enterobacteria > Profftia)
Projected from a reference pathway through KEGG orthologs, so not all of it need apply to this organism.
Only part of this genome's gene assignments is listed here.

## Genes
pfkA (PROFFT_A_00970): 6-phosphofructokinase 1 [K00850; EC 2.7.1.11]
ppk (PROFFT_A_05120): polyphosphate kinase [K00937; EC 2.7.4.1]
pnp (PROFFT_A_03510): polyribonucleotide nucleotidyltransferase [K00962; EC 2.7.7.8]
pcnB (PROFFT_A_05080): poly(A) polymerase [K00970; EC 2.7.7.19]
eno (PROFFT_A_01010): enolase 1/2/3 [K01689; EC 4.2.1.11]
rho (PROFFT_A_06200): transcription termination factor Rho [K03628]
hfq (PROFFT_A_05920): host factor-I protein [K03666]
dnaK (PROFFT_A_02500): molecular chaperone DnaK [K04043]
groL (PROFFT_A_00020): chaperonin GroEL [K04077; EC 5.6.1.7]
groL_2 (PROFFT_A_00060): chaperonin GroEL [K04077; EC 5.6.1.7]
deaD (PROFFT_A_03520): ATP-dependent RNA helicase DeaD [K05592; EC 5.6.2.7]
rne (PROFFT_A_02860): ribonuclease E [K08300; EC 3.1.26.12]
rppH (PROFFT_A_02640): putative (di)nucleoside polyphosphate hydrolase [K08311; EC 3.6.1.-]
rnr (PROFFT_A_06320): ribonuclease R [K12573; EC 3.1.13.1]

Name of this pathway: RNA degradation - Candidatus Profftia tarda
KEGG pathway ptf03018
Class: Genetic Information Processing > Folding, sorting and degradation

The correct processing, quality control and turnover of cellular RNA molecules are critical to many aspects in the expression of genetic information. In eukaryotes, two major pathways of mRNA decay exist and both pathways are initiated by poly(A) shortening of the mRNA. In the 5' to 3' pathway, this is followed by decapping which then permits the 5' to 3' exonucleolytic degradation of transcripts. In the 3' to 5' pathway, the exosome, a large multisubunit complex, plays a key role. The exosome exists in archaeal cells, too. In bacteria, endoribonuclease E, a key enzyme involved in RNA decay and processing, organizes a protein complex called degradosome. RNase E or R interacts with the phosphate-dependent exoribonuclease polynucleotide phosphorylase, DEAD-box helicases, and additional factors in the RNA-degrading complex.
